A KEGG organism pathway
Organism: Sulfuriferula nivalis (Prokaryotes > Bacteria > Betaproteobacteria > Sulfuriferula)
Derived from the reference map by orthology, which does not show that the pathway is active here.
Only part of this genome's gene assignments is listed here.

Genes:
SFSGTM_r00010: 16S ribosomal RNA [K01977]
SFSGTM_r00060: 16S ribosomal RNA [K01977]
SFSGTM_r00090: 16S ribosomal RNA [K01977]
SFSGTM_r00020: 23S ribosomal RNA [K01980]
SFSGTM_r00050: 23S ribosomal RNA [K01980]
SFSGTM_r00080: 23S ribosomal RNA [K01980]
SFSGTM_r00030: 5S ribosomal RNA [K01985]
SFSGTM_r00040: 5S ribosomal RNA [K01985]
SFSGTM_r00070: 5S ribosomal RNA [K01985]
rplA (SFSGTM_05660): 50S ribosomal protein L1 [K02863]
rplJ (SFSGTM_05670): 50S ribosomal protein L10 [K02864]
rplK (SFSGTM_05650): 50S ribosomal protein L11 [K02867]
rplM (SFSGTM_29070): 50S ribosomal protein L13 [K02871]
rplN (SFSGTM_05860): 50S ribosomal protein L14 [K02874]
rplO (SFSGTM_05950): 50S ribosomal protein L15 [K02876]
rplP (SFSGTM_05830): 50S ribosomal protein L16 [K02878]
rplQ (SFSGTM_06020): 50S ribosomal protein L17 [K02879]
rplR (SFSGTM_05920): 50S ribosomal protein L18 [K02881]
rplS (SFSGTM_22590): 50S ribosomal protein L19 [K02884]
rplB (SFSGTM_05790): 50S ribosomal protein L2 [K02886]
rplT (SFSGTM_24000): 50S ribosomal protein L20 [K02887]
rplU (SFSGTM_22420): 50S ribosomal protein L21 [K02888]
rplV (SFSGTM_05810): 50S ribosomal protein L22 [K02890]
rplW (SFSGTM_05780): 50S ribosomal protein L23 [K02892]
rplX (SFSGTM_05870): 50S ribosomal protein L24 [K02895]
rplY (SFSGTM_05590): 50S ribosomal protein L25 [K02897]
rpmA (SFSGTM_22430): 50S ribosomal protein L27 [K02899]
rpmB (SFSGTM_28340): 50S ribosomal protein L28 [K02902]
rpmC (SFSGTM_05840): 50S ribosomal protein L29 [K02904]
rplC (SFSGTM_05760): 50S ribosomal protein L3 [K02906]
rpmD (SFSGTM_05940): 50S ribosomal protein L30 [K02907]
rpmE (SFSGTM_01220): 50S ribosomal protein L31 [K02909]
rpmF (SFSGTM_18320): 50S ribosomal protein L32 [K02911]
rpmG (SFSGTM_28330): 50S ribosomal protein L33 [K02913]
rpmI (SFSGTM_24010): 50S ribosomal protein L35 [K02916]
rplD (SFSGTM_05770): 50S ribosomal protein L4 [K02926]
rplE (SFSGTM_05880): 50S ribosomal protein L5 [K02931]
rplF (SFSGTM_05910): 50S ribosomal protein L6 [K02933]
rplL (SFSGTM_05680): 50S ribosomal protein L7/L12 [K02935]
rplI (SFSGTM_00270): 50S ribosomal protein L9 [K02939]
rpsA (SFSGTM_18590): 30S ribosomal protein S1 [K02945]
rpsJ (SFSGTM_05750): 30S ribosomal protein S10 [K02946]
rpsK (SFSGTM_05990): 30S ribosomal protein S11 [K02948]
rpsL (SFSGTM_05710): 30S ribosomal protein S12 [K02950]
rpsM (SFSGTM_05980): 30S ribosomal protein S13 [K02952]
rpsN (SFSGTM_05890): 30S ribosomal protein S14 [K02954]
rpsO (SFSGTM_08290): 30S ribosomal protein S15 [K02956]
rpsP (SFSGTM_22620): 30S ribosomal protein S16 [K02959]
rpsQ (SFSGTM_05850): 30S ribosomal protein S17 [K02961]
rpsR (SFSGTM_00260): 30S ribosomal protein S18 [K02963]
rpsS (SFSGTM_05800): 30S ribosomal protein S19 [K02965]
rpsB (SFSGTM_20680): 30S ribosomal protein S2 [K02967]
rpsT (SFSGTM_07770): 30S ribosomal protein S20 [K02968]
rpsU (SFSGTM_23070): 30S ribosomal protein S21 [K02970]
rpsC (SFSGTM_05820): 30S ribosomal protein S3 [K02982]
rpsD (SFSGTM_06000): 30S ribosomal protein S4 [K02986]
rpsE (SFSGTM_05930): 30S ribosomal protein S5 [K02988]
rpsF (SFSGTM_00240): 30S ribosomal protein S6 [K02990]
rpsG (SFSGTM_05720): 30S ribosomal protein S7 [K02992]
rpsH (SFSGTM_05900): 30S ribosomal protein S8 [K02994]
rpsI (SFSGTM_29060): 30S ribosomal protein S9 [K02996]

Name of this pathway: Ribosome - Sulfuriferula nivalis
KEGG pathway sniv03010
Class: Genetic Information Processing > Translation
